Organism: Glycine max
Source: MapMan bin assignment (MapMan store resource 533)

Genes assigned to this bin (2):
- LOC100500486 (cytochrome b-c1 complex subunit 6-1, mitochondrial)
- LOC100500024 (cytochrome b-c1 complex subunit 6-1, mitochondrial)

MapMan bin: Cellular respiration > oxidative phosphorylation > cytochrome c reductase complex > component QCR6
Identifier: 2.4.3.5
Parent bin: Cellular respiration > oxidative phosphorylation > cytochrome c reductase complex
